Aminobenzoate degradation - Levilactobacillus zymae
KEGG pathway lzy00627
Organism: Levilactobacillus zymae (Prokaryotes > Bacteria > Bacilli > Levilactobacillus)
Genes are placed on KEGG's reference pathway by orthology. The organism may not use every step.
Class: Metabolism > Xenobiotics biodegradation and metabolism

## Reactions
* Benzoyl phosphate => Benzoate. Benzoyl phosphate + H2O <=> Benzoate + Orthophosphate (R01421, EC 3.6.1.7). Catalysed by acylphosphatase: LZ3411_1453.
* Benzamide => Benzoate. Benzamide + H2O <=> Benzoate + Ammonia (R05590, EC 3.5.1.4). Catalysed by amidase: LZ3411_2107.
* Gallate => 1,2,3-Trihydroxybenzene. Gallate <=> 1,2,3-Trihydroxybenzene + CO2 (R03247, EC 4.1.1.59). Catalysed by gallate decarboxylase subunit C: LZ3411_0429; gallate decarboxylase subunit B: LZ3411_0430; gallate decarboxylase subunit D: LZ3411_0431.
